Pathway: Steroid degradation - Xanthomonas euroxanthea
KEGG pathway xeu00984
Organism: Xanthomonas euroxanthea (Prokaryotes > Bacteria > other Gammaproteobacteria > Xanthomonas)
Genes are placed on KEGG's reference pathway by orthology. The organism may not use every step.
Class: Metabolism > Xenobiotics biodegradation and metabolism

Reactions
- 3-[(3aS,4S,5R,7aS)-5-Hydroxy-7a-methyl-1-oxooctahydro-1H-inden-4-yl]-3-oxopropanoyl-CoA => Acetyl-CoA + (3aS,4S,5R,7aS)-5-Hydroxy-7a-methyl-1-oxooctahydro-1H-indene-4-carboxyl-CoA. 3-[(3aS,4S,5R,7aS)-5-Hydroxy-7a-methyl-1-oxooctahydro-1H-inden-4-yl]-3-oxopropanoyl-CoA + CoA <=> (3aS,4S,5R,7aS)-5-Hydroxy-7a-methyl-1-oxooctahydro-1H-indene-4-carboxyl-CoA + Acetyl-CoA (R13479, EC 2.3.1.16). Catalysed by acetyl-CoA acyltransferase: XSP_002104.
- 9-Carboxy-6-methyl-3,7-dioxononanoyl-CoA => Acetyl-CoA + 7-Carboxy-4-methyl-5-oxoheptanoyl-CoA. 9-Carboxy-6-methyl-3,7-dioxononanoyl-CoA + CoA <=> 7-Carboxy-4-methyl-5-oxoheptanoyl-CoA + Acetyl-CoA (R13483, EC 2.3.1.16). Catalysed by acetyl-CoA acyltransferase: XSP_002104.
- 3,24-Dioxocholest-4-en-26-oyl-CoA => Propanoyl-CoA + 3-Oxochol-4-en-24-oyl-CoA. 3,24-Dioxocholest-4-en-26-oyl-CoA + CoA <=> 3-Oxochol-4-en-24-oyl-CoA + Propanoyl-CoA (R13467, EC 2.3.1.16). Catalysed by acetyl-CoA acyltransferase: XSP_002104.
- 3,22-Dioxochol-4-en-24-oyl-CoA => Acetyl-CoA + 3-Oxopregnene-20-carboxyl-CoA. 3,22-Dioxochol-4-en-24-oyl-CoA + CoA <=> 3-Oxopregnene-20-carboxyl-CoA + Acetyl-CoA (R13471, EC 2.3.1.16). Catalysed by acetyl-CoA acyltransferase: XSP_002104.

Compounds on the reference map, across all species
Pyruvate; Acetyl-CoA; Succinyl-CoA; Propanoyl-CoA; Cholesterol; Androstenedione; Propanal; Testosterone; Cholest-4-en-3-one; 5alpha-Androstane-3,17-dione; Dehydroepiandrosterone; 3,4-Dihydroxy-9,10-secoandrosta-1,3,5(10)-triene-9,17-dione; 3-Hydroxy-5,9,17-trioxo-4,5:9,10-disecoandrosta-1(10),2-dien-4-oate; 4-Hydroxy-2-oxohexanoic acid; Epiandrosterone; 2-Hydroxy-cis-hex-2,4-dienoate; 9alpha-Hydroxyandrosta-1,4-diene-3,17-dione; 3-Hydroxy-9,10-secoandrosta-1,3,5(10)-triene-9,17-dione; Androsta-1,4-diene-3,17-dione; 3-[(3aS,4S,7aS)-7a-Methyl-1,5-dioxo-octahydro-1H-inden-4-yl]propanoate; 5-Androstene-3,17-dione; 3-[(3aS,4S,7aS)-7a-Methyl-1,5-dioxo-octahydro-1H-inden-4-yl]propanoyl-CoA; (25R)-3-Oxocholest-4-en-26-oate; (25S)-3-Oxocholest-4-en-26-oyl-CoA; Delta4-Dafachronic acid; 3-Oxochol-4-en-24-oyl-CoA; 3-[(3aS,4S,5R,7aS)-5-Hydroxy-7a-methyl-1-oxooctahydro-1H-inden-4-yl]propanoyl-CoA; (2E)-3-[(3aS,4S,5R,7aS)-5-Hydroxy-7a-methyl-1-oxooctahydro-1H-inden-4-yl]prop-2-enoyl-CoA; 3-[(3aS,4S,5R,7aS)-5-Hydroxy-7a-methyl-1-oxooctahydro-1H-inden-4-yl]-3-hydroxypropanoyl-CoA; 3-[(3aS,4S,5R,7aS)-5-Hydroxy-7a-methyl-1-oxooctahydro-1H-inden-4-yl]-3-oxopropanoyl-CoA; (3aS,4S,5R,7aS)-5-Hydroxy-7a-methyl-1-oxooctahydro-1H-indene-4-carboxyl-CoA; (7aS)-7a-Methyl-1,5-dioxo-2,3,5,6,7,7a-hexahydro-1H-indene-4-carboxyl-CoA; 3-Oxocholest-4,24-dien-26-oyl-CoA; (25R)-3-Oxocholest-4-en-26-oyl-CoA; 24-Hydroxy-3-oxocholest-4-en-26-oyl-CoA; 3,24-Dioxocholest-4-en-26-oyl-CoA; 3-Oxochol-4,22-dien-24-oyl-CoA; (22S)-Hydroxy-3-oxochol-4-en-24-oyl-CoA; 3,22-Dioxochol-4-en-24-oyl-CoA; 3-Oxopregnene-20-carboxyl-CoA; 3-Oxo-4,17-pregnadiene-20-carboxyl-CoA; 17-Hydroxy-3-oxo-4-pregnene-20-carboxyl-CoA; (3R)-2-(2-carboxyethyl)-3-methyl-6-oxocyclohex-1-ene-1-carboxyl-CoA; 9-Carboxy-6-methyl-3,7-dioxononanoyl-CoA; 7-Carboxy-4-methyl-5-oxoheptanoyl-CoA; (2E)-7-Carboxy-4-methyl-5-oxohept-2-enoyl-CoA; 7-Carboxy-3-hydroxy-4-methyl-5-oxoheptanoyl-CoA; 7-Carboxy-4-methyl-3,5-dioxoheptanoyl-CoA; 5-Carboxy-2-methyl-3-oxopentanoyl-CoA

Related pathways
- Glycolysis / Gluconeogenesis; Citrate cycle (TCA cycle); Propanoate metabolism
